Fatty Acid Metabolism in Arthrobacter alpinus ERGS4 06
Subsystem of EMBL GEMs Arthrobacter alpinus ERGS4 06, a genome-scale metabolic model of Arthrobacter alpinus ERGS4 06. It holds 7 reactions and 5 genes.
The model file names no subsystems; reactions are grouped by the subsystem or pathway that their identifiers have in BiGG, VMH, KEGG or MetaCyc, so a group may be only a fragment of its pathway.

reaction | equation | compartment | EC | gene rule | PMID
FAO10 | ATP + 9 CoA + 7 FAD + 8 H2O + 8 NAD+ + Octadecenoate (n-C18:1) => 9 Acetyl-CoA + AMP + 7 FADH2 + 8 H+ + 8 NADH + Diphosphate | cytosol | - | WP_062286476.1 and WP_062286622.1 and WP_062286868.1 and WP_082634131.1 | -
FAO11 | ATP + 8 CoA + 6 FAD + 7 H2O + Hexadecenoate (n-C16:1) + 7 NAD+ => 8 Acetyl-CoA + AMP + 6 FADH2 + 7 H+ + 7 NADH + Diphosphate | cytosol | - | WP_062286476.1 and WP_062286622.1 and WP_062286868.1 and WP_082634131.1 | -
Fatty acid oxidation (octadecanoate) | ATP + 9 CoA + 8 FAD + 8 H2O + 8 NAD+ + Octadecanoate (n-C18:0) => 9 Acetyl-CoA + AMP + 8 FADH2 + 8 H+ + 8 NADH + Diphosphate | cytosol | - | WP_062286476.1 and WP_062286622.1 and WP_062286868.1 and WP_082634131.1 | -
Fatty acid synthase  n C140 | Dodecanoate (n-C12:0) + 3 H+ + Malonyl-CoA + 2 NADPH => CO2 + CoA + H2O + 2 NADP+ + Tetradecanoate (n-C14:0) | cytosol | 2.3.1.85 | WP_062287640.1 | -
Fatty acid oxidation (tetradecanoate) | ATP + 7 CoA + 6 FAD + 6 H2O + 6 NAD+ + Tetradecanoate (n-C14:0) => 7 Acetyl-CoA + AMP + 6 FADH2 + 6 H+ + 6 NADH + Diphosphate | cytosol | - | WP_062286476.1 and WP_062286622.1 and WP_062286868.1 and WP_082634131.1 | -
Fatty acid synthase  n C160 | 3 H+ + Malonyl-CoA + 2 NADPH + Tetradecanoate (n-C14:0) => CO2 + CoA + H2O + Hexadecanoate (n-C16:0) + 2 NADP+ | cytosol | 2.3.1.85 | - | -
Fatty acid oxidation (n-C16:0) | ATP + 8 CoA + 7 FAD + 7 H2O + Hexadecanoate (n-C16:0) + 7 NAD+ => 8 Acetyl-CoA + AMP + 7 FADH2 + 7 H+ + 7 NADH + Diphosphate | cytosol | - | WP_062286476.1 and WP_062286622.1 and WP_062286868.1 and WP_082634131.1 | -